Cationic antimicrobial peptide (CAMP) resistance - Agrobacterium rubi
KEGG pathway arui01503
Organism: Agrobacterium rubi (Prokaryotes > Bacteria > Alphaproteobacteria > Agrobacterium)
Derived from the reference map by orthology, which does not show that the pathway is active here.
Class: Human Diseases > Drug resistance: antimicrobial

[Interactions and regulation (reference wiring, genes placed by orthology)]
  G6M88_02855 [acrA] group (G6M88_02855 [acrA], G6M88_04400 [acrA], G6M88_06290 [acrA], G6M88_23370 [acrA], G6M88_24595 [acrA]) binds G6M88_02850 [acrB] group (G6M88_02850 [acrB], G6M88_04405 [acrB], G6M88_06295 [acrB], G6M88_23365 [acrB], G6M88_24590 [acrB]).
  lpxA activates KDO2-lipid A.

[Genes]
  G6M88_19785: phosphoethanolamine--lipid A transferase [K03760; EC 2.7.8.43]
  G6M88_01100: N-acetylmuramoyl-L-alanine amidase [K01448; EC 3.5.1.28]
  G6M88_04235: L,D-transpeptidase [K19236]
  G6M88_10380: L,D-transpeptidase [K19236]
  G6M88_11405: L,D-transpeptidase [K19236]
  G6M88_11410: L,D-transpeptidase [K19236]
  G6M88_21295: L,D-transpeptidase [K19236]
  G6M88_02830: Do family serine endopeptidase [K04771; EC 3.4.21.107]
  G6M88_12125: Do family serine endopeptidase [K04771; EC 3.4.21.107]
  G6M88_02855: efflux RND transporter periplasmic adaptor subunit [K03585]
  G6M88_04400: efflux RND transporter periplasmic adaptor subunit [K03585]
  G6M88_06290: efflux RND transporter periplasmic adaptor subunit [K03585]
  G6M88_23370: efflux RND transporter periplasmic adaptor subunit [K03585]
  G6M88_24595: efflux RND transporter periplasmic adaptor subunit [K03585]
  G6M88_02850: efflux RND transporter permease subunit [K18138]
  G6M88_04405: efflux RND transporter permease subunit [K18138]
  G6M88_06295: multidrug efflux RND transporter permease subunit [K18138]
  G6M88_23365: efflux RND transporter permease subunit [K18138]
  G6M88_24590: efflux RND transporter permease subunit [K18138]
  lpxA (G6M88_00300): acyl-ACP--UDP-N-acetylglucosamine O-acyltransferase [K00677; EC 2.3.1.129]
  mprF (G6M88_20085): bifunctional lysylphosphatidylglycerol flippase/synthetase MprF [K14205; EC 2.3.2.3]
